Type IV secretion system in Oenococcus oeni PSU-1

Genome GCF_000014385.1 (Bacilli); 1 of 18 orthologous groups present.

- TraF, Type IV secretion/DNA transfer system protease TraF (COG4959): OEOE_RS08980 (WP_011677857.1, 194 aa)
Not found in this genome: VirB1 (COG6031), VirB2 (COG3838), VirB3 (COG3702), VirB4 (COG3451), VirB5 (COG6032), VirB6 (COG3704), VirB7 (COG6033), VirB8 (COG3736), VirB9 (COG3504), VirB10 (COG2948), VirB11 (COG0630), VirD2 (COG3843), VirD4 (COG3505), VirJ (COG3946), TrbD (COG5268), TrbF (COG3701), TrbL (COG3846)
